Organism: Camelina sativa
Source: PlantRegMap
Method: promoter motif matches that lie in conserved elements or pass the FunTFBS conservation filter

Targets with a functional binding site (FunTFBS) (270):
CRF5, Csa00430s070, Csa00532s170, Csa01g003410, Csa01g011590, Csa01g011600, Csa01g012030, Csa01g015460, Csa01g017030, Csa01g023300, Csa01g025330, Csa01g027540, Csa01g030720, Csa01g041400, Csa01g041440, Csa02g006080, Csa02g022890, Csa02g040490, Csa02g043240, Csa02g043250, Csa02g045380, Csa02g047690, Csa02g047700, Csa02g054520, Csa02g055300,
Csa02g055410, Csa02g057600, Csa02g059310, Csa02g064490, Csa02g068460, Csa02g072580, Csa02g073610, Csa02g075700, Csa03g008480, Csa03g014180, Csa03g015210, Csa03g022670, Csa03g022830, Csa03g024200, Csa03g024210, Csa03g028950, Csa03g031130, Csa03g031950, Csa03g033750, Csa03g046780, Csa03g048570, Csa03g055240, Csa03g056160, Csa03g056860, Csa04g007560,
Csa04g007570, Csa04g022700, Csa04g028800, Csa04g030600, Csa04g045160, Csa04g047730, Csa04g047800, Csa04g049140, Csa04g059440, Csa04g066140, Csa05g002120, Csa05g002870, Csa05g009660, Csa05g012570, Csa05g018790, Csa05g018870, Csa05g020880, Csa05g021390, Csa05g026770, Csa05g029310, Csa05g035190, Csa05g035250, Csa05g047240, Csa05g079770, Csa05g080090,
Csa05g086020, Csa05g086190, Csa05g092200, Csa05g092900, Csa06g012590, Csa06g019820, Csa06g020560, Csa06g021300, Csa06g024270, Csa06g037550, Csa06g038310, Csa07g003050, Csa07g004570, Csa07g010970, Csa07g019260, Csa07g019670, Csa07g019700, Csa07g032010, Csa07g032190, Csa07g032530, Csa07g035980, Csa07g036190, Csa07g044550, Csa07g046550, Csa07g047030,
Csa07g050400, Csa07g054790, Csa07g065790, Csa07g065830, Csa08g005000, Csa08g010120, Csa08g023890, Csa08g035190, Csa08g035200, Csa08g044470, Csa08g050600, Csa08g056310, Csa08g056320, Csa08g060080, Csa08g061520, Csa09g041170, Csa09g044010, Csa09g048050, Csa09g053170, Csa09g059570, Csa09g061300, Csa09g067860, Csa09g067910, Csa09g068950, Csa09g084320,
Csa09g086260, Csa09g086270, Csa09g088960, Csa09g091790, Csa09g096700, Csa10g007690, Csa10g009050, Csa10g009060, Csa10g016410, Csa10g016990, Csa10g021290, Csa10g030290, Csa10g031670, Csa10g043200, Csa10g044780, Csa11g002740, Csa11g017890, Csa11g019360, Csa11g033210, Csa11g034640, Csa11g037150, Csa11g052050, Csa11g057570, Csa11g061450, Csa11g078670,
Csa11g082210, Csa11g084280, Csa11g088320, Csa11g092570, Csa11g093010, Csa11g097300, Csa12g002090, Csa12g002100, Csa12g005000, Csa12g009140, Csa12g013860, Csa12g025500, Csa12g026190, Csa12g028010, Csa12g028150, Csa12g036110, Csa12g053230, Csa12g057810, Csa12g061770, Csa12g079670, Csa12g082010, Csa13g006400, Csa13g010060, Csa13g010070, Csa13g017560,
Csa13g022680, Csa13g025090, Csa13g043180, Csa13g043240, Csa13g043250, Csa13g053830, Csa13g054100, Csa13g056010, Csa14g007040, Csa14g008850, Csa14g012230, Csa14g016130, Csa14g018060, Csa14g022240, Csa14g024150, Csa14g024320, Csa14g025600, Csa14g025610, Csa14g032150, Csa14g037710, Csa14g041940, Csa14g051510, Csa14g059250, Csa14g062040, Csa14g064130,
Csa15g002270, Csa15g006010, Csa15g006020, Csa15g014190, Csa15g014200, Csa15g017450, Csa15g029420, Csa15g035960, Csa15g044490, Csa15g050380, Csa15g076830, Csa16g004490, Csa16g005490, Csa16g007230, Csa16g015920, Csa16g018620, Csa16g030550, Csa16g030630, Csa16g030840, Csa16g030880, Csa16g041280, Csa16g041960, Csa16g043440, Csa16g043680, Csa16g046420,
Csa16g047240, Csa16g050970, Csa17g009060, Csa17g010500, Csa17g010820, Csa17g014390, Csa17g015630, Csa17g024770, Csa17g026190, Csa17g026200, Csa17g034310, Csa17g035210, Csa17g037640, Csa17g043730, Csa17g043750, Csa17g083110, Csa18g018770, Csa18g022250, Csa18g022260, Csa18g022490, Csa18g022500, Csa18g023820, Csa18g024080, Csa18g030850, Csa18g031750,
Csa18g032020, Csa18g034830, Csa19g007400, Csa19g015000, Csa19g016250, Csa19g018500, Csa19g020460, Csa19g020970, Csa19g031580, Csa19g036590, Csa19g036600, Csa19g057870, Csa20g005600, Csa20g006500, Csa20g017510, Csa20g017530, Csa20g021270, Csa20g026020, Csa20g033140, Csa20g080640

Regulon: Csa17g059480 targets
